L-methionine biosynthesis via de novo pathway in Thermococcus nautili

Class: Amino-acid biosynthesis. Proteins placed by automatic annotation (unreviewed entries).

Other members. Genes: BD01_2086 (W8NWU3)
